L-arginine biosynthesis in Slackia exigua ATCC 700122

Class: Amino-acid biosynthesis. Proteins placed by automatic annotation (unreviewed entries).

Sub-pathway: N(2)-acetyl-L-ornithine from L-glutamate
Step 1 of 4: amino-acid N-acetyltransferase (EC 2.3.1.1); glutamate N-acetyltransferase (EC 2.3.1.35). Genes: argJ (HMPREF0762_01977, D0WJF0)
  L-glutamate + acetyl-CoA = N-acetyl-L-glutamate + CoA + H(+) [RHEA:24292]
  N(2)-acetyl-L-ornithine + L-glutamate = N-acetyl-L-glutamate + L-ornithine [RHEA:15349]
Step 2 of 4: acetylglutamate kinase (EC 2.7.2.8). Genes: argB (HMPREF0762_01978, D0WJF1)
  N-acetyl-L-glutamate + ATP = N-acetyl-L-glutamyl 5-phosphate + ADP [RHEA:14629]
Step 3 of 4: N-acetyl-gamma-glutamyl-phosphate reductase (EC 1.2.1.38). Genes: argC (HMPREF0762_01976, D0WJE9)
  N-acetyl-L-glutamate 5-semialdehyde + phosphate + NADP(+) = N-acetyl-L-glutamyl 5-phosphate + NADPH + H(+) [RHEA:21588]

Sub-pathway: carbamoyl phosphate from bicarbonate
Step 1 of 1: carbamoyl-phosphate synthase (glutamine-hydrolyzing) (EC 6.3.5.5). Genes: carA (HMPREF0762_00193, D0WEG3)
  hydrogencarbonate + L-glutamine + 2 ATP + H2O = carbamoyl phosphate + L-glutamate + 2 ADP + phosphate + 2 H(+) [RHEA:18633]
  L-glutamine + H2O = L-glutamate + NH4(+) [RHEA:15889]
Step 1 of 1: carbamoyl-phosphate synthase (glutamine-hydrolyzing) (EC 6.3.5.5); carbamoyl-phosphate synthase (ammonia) (EC 6.3.4.16). Genes: carB (HMPREF0762_00192, D0WEG2)
  hydrogencarbonate + L-glutamine + 2 ATP + H2O = carbamoyl phosphate + L-glutamate + 2 ADP + phosphate + 2 H(+) [RHEA:18633]
  hydrogencarbonate + NH4(+) + 2 ATP = carbamoyl phosphate + 2 ADP + phosphate + 2 H(+) [RHEA:18029]

Sub-pathway: L-arginine from L-ornithine and carbamoyl phosphate
Step 2 of 3: argininosuccinate synthase (EC 6.3.4.5). Genes: argG (HMPREF0762_01301, D0WH36)
  L-citrulline + L-aspartate + ATP = 2-(N(omega)-L-arginino)succinate + AMP + diphosphate + H(+) [RHEA:10932]
Step 3 of 3: argininosuccinate lyase (EC 4.3.2.1). Genes: argH (HMPREF0762_01302, D0WH38)
  2-(N(omega)-L-arginino)succinate = fumarate + L-arginine [RHEA:24020]

Not placed at a step:
Other members. Genes: argR (HMPREF0762_01781, D0WIV6)
